# Protein biosynthesis > ribosome biogenesis > large ribosomal subunit (LSU) > LSU proteome > component RPL7

Organism: Physcomitrium patens
Source: MapMan bin assignment (PLAZA 5.0)

Genes assigned to this bin (6):
- LOC112284306 (large ribosomal subunit protein uL30x)
- LOC112278956 (large ribosomal subunit protein uL30y)
- LOC112290451 (large ribosomal subunit protein uL30y)
- LOC112284582 (large ribosomal subunit protein uL30y)
- LOC112293046 (60S ribosomal protein L7-2-like)
- LOC112289057 (large ribosomal subunit protein uL30y)

Identifier: 17.1.2.1.5
Parent bin: Protein biosynthesis > ribosome biogenesis > large ribosomal subunit (LSU) > LSU proteome
